Organism: Hibiscus syriacus. Proteins placed by automatic annotation (unreviewed entries).

Sub-pathway: succinate from succinyl-CoA (ligase route)
Step 1 of 1: succinate--CoA ligase (ADP-forming) (EC 6.2.1.5). Genes: F3Y22_tig00111693pilonHSYRG00073 (A0A6A2XH41), F3Y22_tig00111621pilonHSYRG00370 (A0A6A2XKA1), F3Y22_tig00111621pilonHSYRG00366 (A0A6A2XL29), F3Y22_tig00111493pilonHSYRG00146 (A0A6A2YI86), F3Y22_tig00111693pilonHSYRG00074 (A0A6A2YID6), F3Y22_tig00111008pilonHSYRG00134 (A0A6A2Z8I8), F3Y22_tig00110597pilonHSYRG00298 (A0A6A3A2I0), F3Y22_tig00110109pilonHSYRG00242 (A0A6A3BJV6), F3Y22_tig00001713pilonHSYRG00028 (A0A6A3CTF9)
  succinate + ATP + CoA = succinyl-CoA + ADP + phosphate [RHEA:17661]

Sub-pathway: fumarate from succinate (eukaryal route)
Step 1 of 1: succinate dehydrogenase (EC 1.3.5.1). Genes: F3Y22_tig00117017pilonHSYRG00483 (A0A6A2X1N5), F3Y22_tig00112812pilonHSYRG00008 (A0A6A2X5N1), F3Y22_tig00111098pilonHSYRG00032 (A0A6A2Z0K0), F3Y22_tig00111088pilonHSYRG00277 (A0A6A2Z4F5), F3Y22_tig00110940pilonHSYRG00464 (A0A6A2ZD88), F3Y22_tig00110548pilonHSYRG00611 (A0A6A3ABD7), F3Y22_tig00110378pilonHSYRG00033 (A0A6A3ATM6)
  a quinone + succinate = fumarate + a quinol [RHEA:40523]

Not placed at a step:
Other members. Genes: F3Y22_tig00110577pilonHSYRG00128 (A0A6A3A6H5)

Pathway: tricarboxylic acid cycle (carbohydrate metabolism) in Hibiscus syriacus.
